Organism: Candidatus Nitrosopumilus koreensis AR1, genome GCF_000299365.1 (Nitrososphaerota); 10 of 11 orthologous groups of one pathway present.

- IlvA, Threonine deaminase (COG1171; EC 4.3.1.19): NKOR_RS04645 (WP_014963211.1, 402 aa)
- IlvB, Acetolactate synthase large subunit (COG0028; EC 2.2.1.6): NKOR_RS05840 (WP_014963441.1, 557 aa), NKOR_RS06410 (WP_232202936.1, 565 aa)
- IlvH, Acetolactate synthase small subunit (COG0440; EC 2.2.1.6): NKOR_RS06405 (WP_014963550.1, 161 aa)
- IlvC, Ketol-acid reductoisomerase (COG0059; EC 1.1.1.86): NKOR_RS05410 (WP_014963357.1, 332 aa)
- IlvD, Dihydroxyacid dehydratase (COG0129; EC 4.2.1.9): NKOR_RS04950 (WP_014963271.1, 558 aa)
- LeuA, Isopropylmalate synthase (COG0119; EC 2.3.3.13): NKOR_RS06400 (WP_014963549.1, 503 aa), NKOR_RS07245 (WP_039773989.1, 387 aa)
- LeuC, 3-isopropylmalate dehydratase large subunit (COG0065; EC 4.2.1.33): NKOR_RS02095 (WP_014962709.1, 423 aa), NKOR_RS02105 (WP_014962711.1, 471 aa)
- LeuD, 3-isopropylmalate dehydratase small subunit (COG0066; EC 4.2.1.33): NKOR_RS02100 (WP_014962710.1, 160 aa), NKOR_RS02110 (WP_014962712.1, 194 aa)
- IlvE, Branched-chain amino acid aminotransferase (COG0115; EC 2.6.1.42): NKOR_RS00760 (WP_014962461.1, 304 aa), NKOR_RS10480 (WP_274513136.1, 165 aa), NKOR_RS10485 (WP_274513127.1, 132 aa)
- AspB, Alanine aminotransferase (COG0436; EC 2.6.1.2): NKOR_RS00680 (WP_014962445.1, 391 aa), NKOR_RS02815 (WP_014962849.1, 456 aa), NKOR_RS04830 (WP_014963247.1, 450 aa)
Not found in this genome: TyrB (COG1448)

Pathway or system: Isoleucine, leucine, valine biosynthesis.
